One subsystem of Path2Models BMID000000141766, a genome-scale metabolic model of Thermoanaerobacter brockii subsp. finnii (strain ATCC 43586 / DSM 3389 / AKO-1): 34 reactions and 29 genes.
The model assigns no subsystems; reactions are grouped by the KEGG pathway of their KEGG reaction, so a group may be only a fragment of its pathway. Arrows are two-way because the pipeline did not curate directions.

- H(+) + L-glutamine zwitterion + ADP + phosphate <-> NH4(+) + ATP + L-glutamate in the intracellular. L-Glutamate:ammonia ligase (ADP-forming) (EC 6.3.1.2), encoded by Thebr_1532 or Thebr_1706.
- H2O + NAD(+) + L-glutamate <-> H(+) + NADH(2-) + NH4(+) + 2-oxoglutarate in the intracellular. L-glutamate:NAD+ oxidoreductase (deaminating) (EC 1.4.1.2, 1.4.1.3, 1.4.1.4), encoded by Thebr_1182 or Thebr_0222 or Thebr_1213 or Thebr_1773.
- 2-oxoglutarate + N(2)-acetyl-L-ornithine zwitterion <-> 2-acetamido-5-oxopentanoate + L-glutamate in the intracellular. N2-Acetyl-L-ornithine:2-oxoglutarate aminotransferase (EC 2.6.1.11), encoded by Thebr_0232.
- H(+) + N-acetyl-L-gamma-glutamyl phosphate(3-) + NADPH <-> 2-acetamido-5-oxopentanoate + NADP(+) + phosphate in the intracellular. N-acetyl-L-glutamate-5-semialdehyde:NADP+ 5-oxidoreductase (phosphrylating) (EC 1.2.1.38), encoded by Thebr_0229.
- 2 H(+) + (S)-1-pyrroline-5-carboxylate + NADPH <-> L-proline + NADP(+) in the intracellular. L-Proline:NADP+ 5-oxidoreductase (EC 1.5.1.2), encoded by Thebr_1207.
- H(+) + H(+) + NADPH + 1-pyrroline-3-hydroxy-5-carboxylate <-> NADP(+) + trans-4-hydroxy-L-proline zwitterion in the intracellular. trans-4-Hydroxy-L-proline:NADP+ 5-oxidoreductase (EC 1.5.1.12, 1.5.1.2), encoded by Thebr_1207.
- H(+) + H(+) + NADH(2-) + 1-pyrroline-3-hydroxy-5-carboxylate <-> NAD(+) + trans-4-hydroxy-L-proline zwitterion in the intracellular. trans-4-Hydroxy-L-proline:NAD+ 5-oxidoreductase (EC 1.5.1.12, 1.5.1.2), encoded by Thebr_1207.
- H(+) + FADH2 + 1-pyrroline-3-hydroxy-5-carboxylate <-> trans-4-hydroxy-L-proline zwitterion + FAD in the intracellular. trans-4-Hydroxy-L-proline:(acceptor) oxidoreductase (EC 1.5.-.-, 1.5.1.12, 1.5.99.8), encoded by Thebr_1207.
- H(+) + H(+) + NADH(2-) + (S)-1-pyrroline-5-carboxylate <-> L-proline + NAD(+) in the intracellular. L-Proline:NAD+ 5-oxidoreductase (EC 1.5.1.2, 1.5.99.8), encoded by Thebr_1207.
- H(+) + AH2 + (S)-1-pyrroline-5-carboxylate <-> L-proline + an oxidized electron acceptor in the intracellular. L-proline:(acceptor) oxidoreductase (EC 1.5.99.8), encoded by Thebr_1207.
- H(+) + L-gamma-glutamyl phosphate(2-) + NADPH <-> L-glutamic 5-semialdehyde zwitterion + NADP(+) + phosphate in the intracellular. L-glutamate-5-semialdehyde:NADP+ 5-oxidoreductase (phosphorylating) (EC 1.2.1.41), encoded by Thebr_1110.
- 4 H2O + 2 L-citrulline zwitterion + 2 nitric oxide + 3 NADP(+) <-> H(+) + 4 dioxygen + 3 NADPH + 2 L-argininium(1+) in the intracellular. L-Arginine,NADPH:oxygen oxidoreductase (nitric-oxide-forming) (EC 1.14.13.165, 1.14.13.39), encoded by Thebr_1794 or Thebr_2192.
- L-argininium(1+) + fumarate(2-) <-> (N(omega)-L-arginino)succinate(1-) in the intracellular. 2-(Nomega-L-arginino)succinate arginine-lyase (fumarate-forming) (EC 4.3.2.1), encoded by Thebr_0236.
- H(+) + diphosphate(3-) + AMP + (N(omega)-L-arginino)succinate(1-) <-> L-citrulline zwitterion + ATP + L-aspartate(1-) in the intracellular. L-Citrulline:L-aspartate ligase (AMP-forming) (EC 6.3.4.5), encoded by Thebr_0235.
- H(+) + L-citrulline zwitterion + phosphate <-> L-ornithinium(1+) + carbamoyl phosphate(2-) in the intracellular. Carbamoyl-phosphate:L-ornithine carbamoyltransferase (EC 2.1.3.3), encoded by Thebr_1793.
- L-ornithinium(1+) + N-acetyl-L-glutamate(2-) <-> N(2)-acetyl-L-ornithine zwitterion + L-glutamate in the intracellular. N2-Acetyl-L-ornithine:L-glutamate N-acetyltransferase (EC 2.3.1.35), encoded by Thebr_0230.
- H2O + N(2)-acetyl-L-ornithine zwitterion <-> L-ornithinium(1+) + acetate in the intracellular. N2-Acetyl-L-ornithine amidohydrolase (EC 3.5.1.14, 3.5.1.16), encoded by Thebr_0230.
- H(+) + CoA + N-acetyl-L-glutamate(2-) <-> acetyl-CoA(4-) + L-glutamate in the intracellular. acetyl-CoA:L-glutamate N-acetyltransferase (EC 2.1.4.1, 2.3.1.1), encoded by Thebr_0230.
- 2-oxoglutarate + 4-hydroxy-L-glutamate(1-) <-> L-glutamate + D-4-hydroxy-2-oxoglutarate in the intracellular. L-erythro-4-hydroxyglutamate:2-oxoglutarate aminotransferase (EC 2.6.1.1, 2.6.1.23), encoded by Thebr_1213.
- pyruvate + glyoxylate <-> D-4-hydroxy-2-oxoglutarate in the intracellular. D-4-Hydroxy-2-oxoglutarate glyoxylate-lyase (EC 4.1.1.3, 4.1.2.14, 4.1.3.16), encoded by Thebr_0932 or Thebr_1173 or Thebr_2018 or Thebr_2110 or Thebr_2118.
- 4-hydroxy-L-glutamate(1-) + oxaloacetate <-> D-4-hydroxy-2-oxoglutarate + D-aspartate(1-) in the intracellular. D-Aspartate:2-oxoglutarate aminotransferase (EC 2.6.1.21), encoded by Thebr_1213.
- ATP + L-glutamate <-> L-gamma-glutamyl phosphate(2-) + ADP in the intracellular. ATP:L-glutamate 5-phosphotransferase (EC 2.7.2.11), encoded by Thebr_1109.
- putrescine + 2-oxoglutarate <-> 4-ammoniobutanal + L-glutamate in the intracellular. putrescine:2-oxoglutarate aminotransferase (EC 2.6.1.29, 2.6.1.82), encoded by Thebr_0337.
- H2O + L-glutamine zwitterion <-> NH4(+) + L-glutamate in the intracellular. L-Glutamine amidohydrolase (EC 1.4.1.13, 1.4.7.1, 3.5.1.2, 3.5.1.38, 4.3.3.6, 6.3.5.4, 6.3.5.5), encoded by Thebr_1532 or Thebr_1706.
- H2O + NADP(+) + L-glutamate <-> H(+) + NH4(+) + 2-oxoglutarate + NADPH in the intracellular. L-Glutamate:NADP+ oxidoreductase (deaminating) (EC 1.4.1.13, 1.4.1.2, 1.4.1.3, 1.4.1.4), encoded by Thebr_0222 or Thebr_1182 or Thebr_1213 or Thebr_1773.
- 2 H(+) + carbamoyl phosphate(2-) + ADP <-> CO(2) + NH4(+) + ATP in the intracellular. ATP:carbamate phosphotransferase (EC 2.7.2.2), encoded by Thebr_1792.
- H(+) + S-adenosyl-L-methionine <-> CO(2) + S-adenosylmethioninaminium in the intracellular. S-adenosyl-L-methionine carboxy-lyase [(5-deoxy-5-adenosyl)(3-aminopropyl)methylsulfonium-forming] (EC 4.1.1.50), encoded by Thebr_1200.
- H(+) + spermidine(3+) + 5'-S-methyl-5'-thioadenosine <-> putrescine + S-adenosylmethioninaminium in the intracellular. S-adenosylmethioninamine:putrescine 3-aminopropyltransferase (EC 2.5.1.16), encoded by Thebr_1171.
- H(+) + 5'-S-methyl-5'-thioadenosine + spermine(4+) <-> spermidine(3+) + S-adenosylmethioninaminium in the intracellular. S-adenosylmethioninamine:spermidine 3-aminopropyltransferase (EC 2.5.1.16, 2.5.1.22), encoded by Thebr_1171.
- H2O + agmatinium(2+) <-> urea + putrescine in the intracellular. Agmatine amidinohydrolase (EC 3.5.3.11), encoded by Thebr_1172.
- 3 H(+) + carbamoyl phosphate(2-) + 2 ADP + phosphate <-> CO(2) + NH4(+) + H2O + 2 ATP in the intracellular. Carbon-dioxide:ammonia ligase (ADP-forming,carbamate-phosphorylating) (EC 6.3.4.16), encoded by Thebr_1792.
- H2O + 4-guanidiniumylbutanamide(1+) <-> 4-guanidinobutanoic acid zwitterion + NH4(+) in the intracellular. 4-Guanidinobutanamide amidohydrolase (EC 3.5.1.4), encoded by Thebr_0636.
- H2O + L-argininium(1+) <-> NH4(+) + L-citrulline zwitterion in the intracellular. L-Arginine iminohydrolase (EC 3.5.3.15, 3.5.3.6), encoded by Thebr_1794 or Thebr_2192.
- ATP + N-acetyl-L-glutamate(2-) <-> N-acetyl-L-gamma-glutamyl phosphate(3-) + ADP in the intracellular. ATP:N-acetyl-L-glutamate 5-phosphotransferase (EC 2.7.2.8), encoded by Thebr_0231.

Subsystem: Arginine and proline metabolism